Organism: Rattus norvegicus
EC: 2.3.1.16
Copies in the complex: 4

## Reactions catalysed
Tetradecanoyl-CoA  + Acetyl-CoA <=> 3-Oxohexadecanoyl-CoA + Coenzyme A
Lauroyl-CoA + Acetyl-CoA => 3-Oxotetradecanoyl-CoA + Coenzyme A
Decanoyl-CoA + Acetyl-CoA => 3-Oxododecanoyl-CoA + Coenzyme A
Octanoyl-CoA + Acetyl-CoA <=> 3-Oxodecanoyl-CoA + Coenzyme A
Acetyl-CoA + Hexanoyl-CoA <=> 3-Oxooctanoyl-CoA + Coenzyme A
Acetyl-CoA + Butyryl-CoA => 3-Oxohexanoyl-CoA + Coenzyme A
Coenzyme A + Acetoacetyl-CoA => 2 Acetyl-CoA
2-Methylacetoacetyl-CoA + Coenzyme A => Propionyl-CoA + Acetyl-CoA
3-Oxooctadecanoyl-CoA + Coenzyme A => Palmityl-CoA + Acetyl-CoA

## Function
Abolishes BNIP3-mediated apoptosis and mitochondrial damage.

Enzyme or complex: 3-ketoacyl-CoA thiolase, mitochondrial (Acaa2, UniProt P13437)